Xylan Metabolism in Streptomyces violens NRRL ISP 5597
Subsystem of EMBL GEMs Streptomyces violens NRRL ISP 5597, a genome-scale metabolic model of Streptomyces violens NRRL ISP 5597. It holds 6 reactions and 3 genes.
The model file names no subsystems; reactions are grouped by the subsystem or pathway that their identifiers have in BiGG, VMH, KEGG or MetaCyc, so a group may be only a fragment of its pathway.

1. Alpha-glucuronidase, de-branching xylan
   H2O + Xylan (4 backbone units, 1 glcur side chain) ⇌ D-Glucuronate + Xylotetraose  (cytosol)

2. Exo-xylosidase
   3 H2O + Xylotetraose ⇌ 4 D-Xylose  (cytosol)
   Genes: WP_030255394.1 or WP_078600307.1

3. Exo-xylosidase
   2 H2O + Xylotriose ⇌ 3 D-Xylose  (cytosol)
   Genes: WP_030255394.1 or WP_078600307.1

4. Exo-xylosidase
   H2O + Xylobiose ⇌ 2 D-Xylose  (cytosol)
   Genes: WP_030255394.1 or WP_078600307.1

5. Xylanase (endo-acting) (extracellular)
   H2O + Xylan (12 backbone units, 3 glcur side chain) → Xylan (4 backbone units, 1 glcur side chain) + Xylan (8 backbone units, 2 glcur side chain)  (extracellular space)
   Genes: WP_030263508.1

6. Xylanase (endo-acting) (extracellular)
   H2O + Xylan (8 backbone units, 2 glcur side chain) → 2 Xylan (4 backbone units, 1 glcur side chain)  (extracellular space)
   Genes: WP_030263508.1

Genes: WP_030263508.1, WP_030255394.1, WP_078600307.1